AMP biosynthesis via salvage pathway in Mycoplasmopsis synoviae 53

Class: Purine metabolism. Proteins placed by automatic annotation (unreviewed entries).

Sub-pathway: AMP from ADP
Step 1 of 1: adenylate kinase (EC 2.7.4.3). Genes: adk (MS53_0580, Q4A5I4)
  AMP + ATP = 2 ADP [RHEA:12973]
